Organism: Eucalyptus grandis
Source: EgrandisCyc enzyme list, placed on PMN pathways by enzyme name (computationally predicted pathway/genome database)

Steps:
1. L-glutamate + ATP => γ-L-glutamyl 5-phosphate + ADP (EC 2.7.2.11)
   enzyme: glutamate 5-kinase, encoded by Eucgr.G02990
2. γ-L-glutamyl 5-phosphate + NADPH + H+ => L-glutamate 5-semialdehyde + phosphate + NADP+ (EC 1.2.1.41)
   enzyme: glutamate-5-semialdehyde dehydrogenase, encoded by Eucgr.G02990
3. L-glutamate 5-semialdehyde <=> H+ + H2O + (S)-1-pyrroline-5-carboxylate (spontaneous)
4. (S)-1-pyrroline-5-carboxylate + NAD(P)H + 2 H+ => L-proline + NAD(P)+ (EC 1.5.1.2)
   enzyme: pyrroline-5-carboxylate reductase, encoded by Eucgr.K01616, Eucgr.K01625

Genes (3): Eucgr.G02990, Eucgr.K01616, Eucgr.K01625

The pathway described above is: L-proline biosynthesis I

Identifier: PROSYN-PWY
Pathway class: L-proline Biosynthesis
Linked pathways: L-glutamate -> L-glutamate Biosynthesis
Evidence in the reference record: experimental
